A KEGG organism pathway
Organism: Terribacillus saccharophilus (Prokaryotes > Bacteria > Bacilli > Terribacillus)
The steps and any description are KEGG's general ones. This genome's genes are matched to them by orthology.

[Reactions]
Acetoacetate => Acetone. Acetoacetate <=> Acetone + CO2 (R01366, EC 4.1.1.4). Catalysed by acetoacetate decarboxylase: GZ22_05505.
Succinate semialdehyde => Succinate. Succinate semialdehyde + NAD+ + H2O <=> Succinate + NADH + H+ (R00713, EC 1.2.1.16). Catalysed by succinate-semialdehyde dehydrogenase / glutarate-semialdehyde dehydrogenase: gabD (GZ22_00090).
Succinate semialdehyde => Succinate. Succinate semialdehyde + NADP+ + H2O <=> Succinate + NADPH + H+ (R00714, EC 1.2.1.16, 1.2.1.79). Catalysed by succinate-semialdehyde dehydrogenase / glutarate-semialdehyde dehydrogenase: gabD.
Succinate <=> Fumarate. Quinone + Succinate <=> Hydroquinone + Fumarate (R02164, EC 1.3.5.1). Catalysed by succinate dehydrogenase flavoprotein subunit: sdhA (GZ22_10555); succinate dehydrogenase iron-sulfur subunit: sdhB (GZ22_10550); succinate dehydrogenase cytochrome b subunit: GZ22_10560.
(R)-Malate <=> Pyruvate. (R)-Malate + NAD+ <=> Pyruvate + CO2 + NADH + H+ (R00215, EC 1.1.1.83). Catalysed by tartrate dehydrogenase/decarboxylase / D-malate dehydrogenase: GZ22_12720.
Pyruvate => (S)-2-Acetolactate. (S)-2-Acetolactate + CO2 <=> 2 Pyruvate (R00226, EC 2.2.1.6). Catalysed by acetolactate synthase I/II/III large subunit: GZ22_05950, GZ22_06540, GZ22_16700; acetolactate synthase I/III small subunit: GZ22_05945.
(R)-Acetoin <=> (R,R)-Butane-2,3-diol. (R,R)-Butane-2,3-diol + NAD+ <=> (R)-Acetoin + NADH + H+ (R02946, EC 1.1.1.4). Catalysed by (R,R)-butanediol dehydrogenase / meso-butanediol dehydrogenase / diacetyl reductase: GZ22_07690, GZ22_14160; meso-butanediol dehydrogenase / (S,S)-butanediol dehydrogenase / diacetyl reductase: GZ22_05360, GZ22_16420.
Diacetyl => (R)-Acetoin. (R)-Acetoin + NAD+ <=> Diacetyl + NADH + H+ (R02855, EC 1.1.1.303). Catalysed by (R,R)-butanediol dehydrogenase / meso-butanediol dehydrogenase / diacetyl reductase: GZ22_07690, GZ22_14160; meso-butanediol dehydrogenase / (S,S)-butanediol dehydrogenase / diacetyl reductase: GZ22_05360, GZ22_16420.
Diacetyl => (S)-Acetoin. Diacetyl + NADH + H+ <=> (S)-Acetoin + NAD+ (R09078, EC 1.1.1.304). Catalysed by meso-butanediol dehydrogenase / (S,S)-butanediol dehydrogenase / diacetyl reductase: GZ22_05360, GZ22_16420.
(S)-Acetoin <=> (S,S)-Butane-2,3-diol. (S,S)-Butane-2,3-diol + NAD+ <=> (S)-Acetoin + NADH + H+ (R03707, EC 1.1.1.76). Catalysed by meso-butanediol dehydrogenase / (S,S)-butanediol dehydrogenase / diacetyl reductase: GZ22_05360, GZ22_16420.
Butanoyl-CoA <=> Butanoylphosphate. Butanoyl-CoA + Orthophosphate <=> CoA + Butanoylphosphate (R01174, EC 2.3.1.19). Catalysed by phosphate butyryltransferase: GZ22_08825.
Butanoic acid <=> Butanoylphosphate. ATP + Butanoic acid <=> ADP + Butanoylphosphate (R01688, EC 2.7.2.7). Catalysed by butyrate kinase: GZ22_08815.
meso-2,3-Butanediol <=> (S)-Acetoin. meso-2,3-Butanediol + NAD+ <=> (S)-Acetoin + NADH + H+ (R10504, EC 1.1.1.-). Catalysed by (R,R)-butanediol dehydrogenase / meso-butanediol dehydrogenase / diacetyl reductase: GZ22_07690, GZ22_14160.
meso-2,3-Butanediol <=> (R)-Acetoin. meso-2,3-Butanediol + NAD+ <=> (R)-Acetoin + NADH + H+ (R10505, EC 1.1.1.-). Catalysed by meso-butanediol dehydrogenase / (S,S)-butanediol dehydrogenase / diacetyl reductase: GZ22_05360, GZ22_16420.

[Compounds on the reference map, across all species]
Pyruvate; Acetyl-CoA; L-Glutamate; 2-Oxoglutarate; Succinate; Succinyl-CoA; Fumarate; Methanol; Butanoyl-CoA; Acetoacetate; Acetone; Succinate semialdehyde; Butanoic acid; Acetoacetyl-CoA; 4-Aminobutanoate; (S)-3-Hydroxy-3-methylglutaryl-CoA; (R)-Malate; Diacetyl; (R)-Acetoin; Crotonoyl-CoA; 4-Hydroxybutanoic acid; (R)-3-Hydroxybutanoate; (S)-3-Hydroxybutanoyl-CoA; Maleic acid; Butanal; (S)-Acetoin; Propan-2-ol; Vinylacetyl-CoA; Glutaconyl-1-CoA; Butanoylphosphate; 2-Hydroxyglutarate; (R,R)-Butane-2,3-diol; (S,S)-Butane-2,3-diol; 2-Hydroxyglutaryl-CoA; (R)-3-Hydroxybutanoyl-CoA; (R)-3-((R)-3-Hydroxybutanoyloxy)butanoate; (S)-2-Acetolactate; 1-Butanol; Poly-beta-hydroxybutyrate; 3-Butynoate; 3-Butyn-1-al; 3-Butyn-1-ol; 4-Hydroxybutyryl-CoA; Methyl acetate; meso-2,3-Butanediol; Propane; Butane

This pathway is Butanoate metabolism - Terribacillus saccharophilus.
KEGG pathway tap00650
Class: Metabolism > Carbohydrate metabolism

[Related pathways]
Glycolysis / Gluconeogenesis; Citrate cycle (TCA cycle); Alanine, aspartate and glutamate metabolism; Arginine and proline metabolism; Pyruvate metabolism; Vitamin B6 metabolism
